Phosphatidylethanolamine biosynthesis in Polynucleobacter victoriensis

Class: Phospholipid metabolism. Proteins placed by automatic annotation (unreviewed entries).

Sub-pathway: phosphatidylethanolamine from CDP-diacylglycerol
Step 2 of 2: phosphatidylserine decarboxylase (EC 4.1.1.65). Genes: psd (SAMN06295916_1619, A0A212U2L9)
  a 1,2-diacyl-sn-glycero-3-phospho-L-serine + H(+) = a 1,2-diacyl-sn-glycero-3-phosphoethanolamine + CO2 [RHEA:20828]
